MapMan bin: Amino acid metabolism > amino acid degradation > arginine > cyanase (CYN)
Species: Solanum lycopersicum
Database: MapMan bin assignment (MapMan store resource 539)
Identifier: 4.6.1.4
Parent bin: Amino acid metabolism > amino acid degradation > arginine

Genes assigned to this bin (1):
- LOC101259288 (cyanate hydratase)
